Nitrogen metabolism in Methylomicrobium alcaliphilum 20Z
Subsystem of EMBL GEMs Methylomicrobium alcaliphilum 20Z, a genome-scale metabolic model of Methylomicrobium alcaliphilum 20Z. It holds 9 reactions and 7 genes.
The model file names no subsystems; reactions are grouped by the subsystem or pathway that their identifiers have in BiGG, VMH, KEGG or MetaCyc, so a group may be only a fragment of its pathway.

reaction | equation | compartment | EC | gene rule | PMID
Agmatine deaminase | Agmatine + H2O -> H+ + Ammonium + N-Carbamoylputrescine | cytosol | 3.5.3.12 | WP_014148353.1 | -
N-carbamoylputrescine amidohydrolase | 2 H+ + 2 H2O + N-Carbamoylputrescine -> Bicarbonate + Ammonium + Putrescine | cytosol | - | WP_014148352.1 | -
Cyanate aminohydrolase | Cyanate + 3 H+ + Bicarbonate -> 2 CO2 + Ammonium | cytosol | 4.2.1.104 | WP_014147765.1 | -
GLYCL 2 | CO2 + 5,10-Methylenetetrahydrofolate + NADH + Ammonium -> Glycine + NAD+ + 5,6,7,8-Tetrahydrofolate | cytosol | 2.1.2.10 | WP_014147504.1 | -
Carboxylic acid dissociation | CO2 + H2O <-> Carbonic acid | cytosol | - | WP_014146935.1 | -
Nitrate reductase (Ubiquinol-8) | Ubiquinol-8 [cytosol] + Nitrate [periplasm] -> Ubiquinone-8 [cytosol] + H2O [periplasm] + Nitrite [periplasm] | several | - | - | -
Nitric oxide dioxygenase | NADH + 2 Nitric oxide + 2 O2 -> H+ + NAD+ + 2 Nitrate | cytosol | 1.14.12.17 | WP_014147889.1 | -
Ferredoxin-nitrate reductase | 2 H+ + Nitrate + 2 Reduced ferredoxin -> H2O + Nitrite + 2 Oxidized ferredoxin | cytosol | 1.7.7.2 | WP_014148749.1 | -
Nitric oxide dioxygenase | NADPH + 2 Nitric oxide + 2 O2 -> H+ + NADP+ + 2 Nitrate | cytosol | 1.14.12.17 | WP_014147889.1 | -